EMBL GEMs Corynebacterium lactis RW2 5: Fatty acid activation
Organism: Corynebacterium lactis RW2 5
4 reactions and 6 genes.
The model file names no subsystems; reactions are grouped by the subsystem or pathway that their identifiers have in BiGG, VMH, KEGG or MetaCyc, so a group may be only a fragment of its pathway.

1. Fatty acid  CoA ligase  hexadecanoate (FACOAL160), EC 6.2.1.3
   ATP + CoA + Hexadecanoate (n-C16:0) → AMP + Palmitoyl-CoA (n-C16:0CoA) + Diphosphate  (cytosol)
   Genes: WP_053411379.1 or WP_053411570.1 or WP_053412530.1 or WP_053412784.1 or WP_053413407.1 or WP_053413411.1

2. Fatty acid  CoA ligase  hexadecenoate (FACOAL161)
   ATP + CoA + Hexadecenoate (n-C16:1) → AMP + Hexadecenoyl-CoA (n-C16:1CoA) + Diphosphate  (cytosol)
   Genes: WP_053411379.1 or WP_053411570.1 or WP_053412530.1 or WP_053413407.1 or WP_053413411.1

3. Fatty acid  CoA ligase  octadecanoate (FACOAL180), EC 6.2.1.3
   ATP + CoA + Octadecanoate (n-C18:0) → AMP + Diphosphate + Stearoyl-CoA (n-C18:0CoA)  (cytosol)
   Genes: WP_053412530.1

4. Fatty acid  CoA ligase  octadecenoate (FACOAL181)
   ATP + CoA + Octadecenoate (n-C18:1) → AMP + Octadecenoyl-CoA (n-C18:1CoA) + Diphosphate  (cytosol)
   Genes: WP_053411379.1 or WP_053411570.1 or WP_053412530.1 or WP_053413407.1 or WP_053413411.1